Organism: Amycolatopsis xylanica. Proteins placed by automatic annotation (unreviewed entries).

Other members. Genes: SAMN05421504_102325 (A0A1H2YZH7)

Pathway: alginate biosynthesis (glycan biosynthesis) in Amycolatopsis xylanica.
